L-phenylalanine biosynthesis in Pseudoalteromonas ulvae

Class: Amino-acid biosynthesis. Proteins placed by automatic annotation (unreviewed entries).

Sub-pathway: phenylpyruvate from prephenate
Step 1 of 1: prephenate dehydratase (EC 4.2.1.51); chorismate mutase (EC 5.4.99.5). Genes: B1199_03955 (A0A244CUX5)
  prephenate + H(+) = 3-phenylpyruvate + CO2 + H2O [RHEA:21648]
  chorismate = prephenate [RHEA:13897]
